Pathway: Purine metabolism - Vibrio ziniensis
KEGG pathway vzi00230
Organism: Vibrio ziniensis (Prokaryotes > Bacteria > other Gammaproteobacteria > Vibrio)
The steps and any description are KEGG's general ones. This genome's genes are matched to them by orthology.
Only part of this genome's gene assignments is listed here.
Class: Metabolism > Nucleotide metabolism

De novo purine biosynthesis, PRPP + glutamine => IMP (module M00048, complete in this genome)
1) 5-Phospho-alpha-D-ribose 1-diphosphate + L-Glutamine => 5-Phosphoribosylamine. 5-Phosphoribosylamine + Diphosphate + L-Glutamate <=> L-Glutamine + 5-Phospho-alpha-D-ribose 1-diphosphate + H2O (R01072, EC 2.4.2.14). Catalysed by amidophosphoribosyltransferase: purF (G5S32_04165).
2) 5-Phosphoribosylamine => 5'-Phosphoribosylglycinamide. ATP + 5-Phosphoribosylamine + Glycine <=> ADP + Orthophosphate + 5'-Phosphoribosylglycinamide (R04144, EC 6.3.4.13). Catalysed by phosphoribosylamine---glycine ligase: purD (G5S32_13800).
3) 5'-Phosphoribosylglycinamide => 5'-Phosphoribosyl-N-formylglycinamide. 10-Formyltetrahydrofolate + 5'-Phosphoribosylglycinamide <=> Tetrahydrofolate + 5'-Phosphoribosyl-N-formylglycinamide (R04325, EC 2.1.2.2). Catalysed by phosphoribosylglycinamide formyltransferase 1: purN (G5S32_11100). Alternatively: Formate + ATP + 5'-Phosphoribosylglycinamide <=> ADP + Orthophosphate + 5'-Phosphoribosyl-N-formylglycinamide (R06974, EC 6.3.1.21). Catalysed by phosphoribosylglycinamide formyltransferase 2: purT (G5S32_05990).
4) 5'-Phosphoribosyl-N-formylglycinamide => 2-(Formamido)-N1-(5'-phosphoribosyl)acetamidine. ATP + 5'-Phosphoribosyl-N-formylglycinamide + L-Glutamine + H2O <=> ADP + Orthophosphate + 2-(Formamido)-N1-(5'-phosphoribosyl)acetamidine + L-Glutamate (R04463, EC 6.3.5.3). Catalysed by phosphoribosylformylglycinamidine synthase: purL (G5S32_03630).
5) 2-(Formamido)-N1-(5'-phosphoribosyl)acetamidine => Aminoimidazole ribotide. ATP + 2-(Formamido)-N1-(5'-phosphoribosyl)acetamidine <=> ADP + Orthophosphate + Aminoimidazole ribotide (R04208, EC 6.3.3.1). Catalysed by phosphoribosylformylglycinamidine cyclo-ligase: purM (G5S32_11095).
6) Aminoimidazole ribotide => 5-Carboxyamino-1-(5-phospho-D-ribosyl)imidazole. Reaction R07404.
7) 5-Carboxyamino-1-(5-phospho-D-ribosyl)imidazole <=> 1-(5-Phospho-D-ribosyl)-5-amino-4-imidazolecarboxylate (R07405, EC 5.4.99.18). Catalysed by 5-(carboxyamino)imidazole ribonucleotide mutase: purE (G5S32_00210).
8) 1-(5-Phospho-D-ribosyl)-5-amino-4-imidazolecarboxylate <=> 1-(5'-Phosphoribosyl)-5-amino-4-(N-succinocarboxamide)-imidazole. Reaction R04591.
9) 1-(5'-Phosphoribosyl)-5-amino-4-(N-succinocarboxamide)-imidazole <=> 1-(5'-Phosphoribosyl)-5-amino-4-imidazolecarboxamide. 1-(5'-Phosphoribosyl)-5-amino-4-(N-succinocarboxamide)-imidazole <=> Fumarate + 1-(5'-Phosphoribosyl)-5-amino-4-imidazolecarboxamide (R04559, EC 4.3.2.2). Catalysed by adenylosuccinate lyase: purB (G5S32_09045).
10) 1-(5'-Phosphoribosyl)-5-amino-4-imidazolecarboxamide => 1-(5'-Phosphoribosyl)-5-formamido-4-imidazolecarboxamide. 10-Formyltetrahydrofolate + 1-(5'-Phosphoribosyl)-5-amino-4-imidazolecarboxamide <=> Tetrahydrofolate + 1-(5'-Phosphoribosyl)-5-formamido-4-imidazolecarboxamide (R04560, EC 2.1.2.3). Catalysed by phosphoribosylaminoimidazolecarboxamide formyltransferase / IMP cyclohydrolase: purH (G5S32_13795).
11) 1-(5'-Phosphoribosyl)-5-formamido-4-imidazolecarboxamide <=> IMP. IMP + H2O <=> 1-(5'-Phosphoribosyl)-5-formamido-4-imidazolecarboxamide (R01127, EC 3.5.4.10). Catalysed by phosphoribosylaminoimidazolecarboxamide formyltransferase / IMP cyclohydrolase: purH.

Adenine ribonucleotide degradation, AMP => Urate (module M00958, complete in this genome)
1) AMP => IMP. Reaction R00181.
2) IMP => Inosine. IMP + H2O <=> Inosine + Orthophosphate (R01126, EC 3.1.3.5). Catalysed by 5'/3'-nucleotidase: surE (G5S32_12260).
3) From the substrate of step 1: AMP => Adenosine. AMP + H2O <=> Adenosine + Orthophosphate (R00183, EC 3.1.3.5). Catalysed by 5'/3'-nucleotidase: surE.
4) Adenosine => Inosine. Adenosine + H2O <=> Inosine + Ammonia (R01560, EC 3.5.4.4). Catalysed by adenosine deaminase: add (G5S32_00630); purine-nucleoside/S-methyl-5'-thioadenosine phosphorylase / adenosine deaminase: pgeF (G5S32_03045).
5) Inosine <=> Hypoxanthine. Inosine + Orthophosphate <=> Hypoxanthine + alpha-D-Ribose 1-phosphate (R01863, EC 2.4.2.1). Catalysed by purine-nucleoside phosphorylase: deoD (G5S32_11695), deoD (G5S32_16680); purine-nucleoside/S-methyl-5'-thioadenosine phosphorylase / adenosine deaminase: pgeF.
6) Hypoxanthine => Xanthine. Hypoxanthine + NAD+ + H2O <=> Xanthine + NADH + H+ (R01768, EC 1.17.1.4). Catalysed by xanthine dehydrogenase small subunit: xdhA (G5S32_06460); xanthine dehydrogenase large subunit: xdhB (G5S32_06455).
7) Xanthine => Urate. Xanthine + NAD+ + H2O <=> Urate + NADH + H+ (R02103, EC 1.17.1.4). Catalysed by xanthine dehydrogenase small subunit: xdhA; xanthine dehydrogenase large subunit: xdhB.

Guanine ribonucleotide biosynthesis, IMP => GDP,GTP (module M00050, complete in this genome)
1) IMP => Xanthosine 5'-phosphate. IMP + NAD+ + H2O <=> Xanthosine 5'-phosphate + NADH + H+ (R01130, EC 1.1.1.205). Catalysed by IMP dehydrogenase: guaB (G5S32_03395).
2) Xanthosine 5'-phosphate => GMP. ATP + Xanthosine 5'-phosphate + Ammonia <=> AMP + Diphosphate + GMP (R01230, EC 6.3.5.2). Catalysed by GMP synthase (glutamine-hydrolysing): guaA (G5S32_03400). Alternatively: ATP + Xanthosine 5'-phosphate + L-Glutamine + H2O <=> AMP + Diphosphate + GMP + L-Glutamate (R01231, EC 6.3.5.2). Catalysed by GMP synthase (glutamine-hydrolysing): guaA.
3) GMP <=> GDP. ATP + GMP <=> ADP + GDP (R00332, EC 2.7.4.8). Catalysed by guanylate kinase: gmk (G5S32_00835).
4) GDP <=> GTP. ATP + GDP <=> ADP + GTP (R00330, EC 2.7.4.6). Catalysed by nucleoside-diphosphate kinase: ndk (G5S32_03330).

Adenine ribonucleotide biosynthesis, IMP => ADP,ATP (module M00049, complete in this genome)
1) IMP => N6-(1,2-Dicarboxyethyl)-AMP. GTP + IMP + L-Aspartate <=> GDP + Orthophosphate + N6-(1,2-Dicarboxyethyl)-AMP (R01135, EC 6.3.4.4). Catalysed by adenylosuccinate synthase: G5S32_01325.
2) N6-(1,2-Dicarboxyethyl)-AMP => AMP. N6-(1,2-Dicarboxyethyl)-AMP <=> Fumarate + AMP (R01083, EC 4.3.2.2). Catalysed by adenylosuccinate lyase: purB.
3) AMP <=> ADP. ATP + AMP <=> 2 ADP (R00127, EC 2.7.4.3). Catalysed by adenylate kinase: adk (G5S32_04085).
4) ADP <=> ATP. ATP + NDP <=> ADP + Nucleoside triphosphate (R00331, EC 2.7.4.6). Catalysed by nucleoside-diphosphate kinase: ndk.

Deoxyribonucleotide biosynthesis, ADP/GDP/CDP/UDP => dATP/dGTP/dCTP/dUTP (module M00053, complete in this genome)
1) ADP => dADP. dADP + Thioredoxin disulfide + H2O <=> Thioredoxin + ADP (R02017, EC 1.17.4.1). Catalysed by ribonucleoside-diphosphate reductase alpha chain: nrdA (G5S32_08225); ribonucleoside-diphosphate reductase beta chain: nrdB (G5S32_08230).
2) dADP <=> dATP. ATP + dADP <=> ADP + dATP (R01137, EC 2.7.4.6). Catalysed by nucleoside-diphosphate kinase: ndk.
3) New starting compound: GDP => dGDP. dGDP + Thioredoxin disulfide + H2O <=> GDP + Thioredoxin (R02019, EC 1.17.4.1). Catalysed by ribonucleoside-diphosphate reductase alpha chain: nrdA; ribonucleoside-diphosphate reductase beta chain: nrdB.
4) dGDP <=> dGTP. ATP + dGDP <=> ADP + dGTP (R01857, EC 2.7.4.6). Catalysed by nucleoside-diphosphate kinase: ndk.
5) New starting compound: CDP => dCDP. dCDP + Thioredoxin disulfide + H2O <=> Thioredoxin + CDP (R02024, EC 1.17.4.1). Catalysed by ribonucleoside-diphosphate reductase alpha chain: nrdA; ribonucleoside-diphosphate reductase beta chain: nrdB.
6) dCDP => dCTP. ATP + dCDP <=> ADP + dCTP (R02326, EC 2.7.4.6). Catalysed by nucleoside-diphosphate kinase: ndk.
7) New starting compound: UDP => dUDP. dUDP + Thioredoxin disulfide + H2O <=> Thioredoxin + UDP (R02018, EC 1.17.4.1). Catalysed by ribonucleoside-diphosphate reductase alpha chain: nrdA; ribonucleoside-diphosphate reductase beta chain: nrdB.
8) dUDP => dUTP. ATP + dUDP <=> ADP + dUTP (R02331, EC 2.7.4.6). Catalysed by nucleoside-diphosphate kinase: ndk.

Guanine ribonucleotide degradation, GMP => Urate (module M00959, complete in this genome)
1) GMP => Guanosine. GMP + H2O <=> Guanosine + Orthophosphate (R01227, EC 3.1.3.5). Catalysed by 5'/3'-nucleotidase: surE.
2) Guanosine <=> Guanine. Guanosine + Orthophosphate <=> Guanine + alpha-D-Ribose 1-phosphate (R02147, EC 2.4.2.1). Catalysed by purine-nucleoside phosphorylase: deoD; purine-nucleoside/S-methyl-5'-thioadenosine phosphorylase / adenosine deaminase: pgeF.
3) Guanine => Xanthine. Guanine + H2O <=> Xanthine + Ammonia (R01676, EC 3.5.4.3). Catalysed by guanine deaminase: guaD (G5S32_06435).
4) Xanthine => Urate. Reaction R02103 (xdhA, xdhB), as in step 7 of module M00958.

Purine degradation, xanthine => urea (module M00546, partly present)
1) Xanthine => Urate. Reaction R02103 (xdhA, xdhB), as in step 7 of module M00958.
2) Urate => 5-Hydroxyisourate. Reaction R02106 or R09514.
3) 5-Hydroxyisourate => 5-Hydroxy-2-oxo-4-ureido-2,5-dihydro-1H-imidazole-5-carboxylate. 5-Hydroxyisourate + H2O <=> 5-Hydroxy-2-oxo-4-ureido-2,5-dihydro-1H-imidazole-5-carboxylate (R06601, EC 3.5.2.17). Catalysed by 5-hydroxyisourate hydrolase: uraH (G5S32_06440).
4) 5-Hydroxy-2-oxo-4-ureido-2,5-dihydro-1H-imidazole-5-carboxylate => (S)-Allantoin. 5-Hydroxy-2-oxo-4-ureido-2,5-dihydro-1H-imidazole-5-carboxylate <=> (S)-Allantoin + CO2 (R06604, EC 4.1.1.97). Catalysed by 2-oxo-4-hydroxy-4-carboxy-5-ureidoimidazoline decarboxylase: uraD (G5S32_06445).
5) (S)-Allantoin <=> Allantoate. (S)-Allantoin + H2O <=> Allantoate (R02425, EC 3.5.2.5). Catalysed by allantoinase: puuE (G5S32_06315).
6) Allantoate <=> Urea. Reaction R02422.

Further reactions
  1-(5'-Phosphoribosyl)-5-amino-4-imidazolecarboxamide <=> 5-Amino-4-imidazolecarboxyamide. 1-(5'-Phosphoribosyl)-5-amino-4-imidazolecarboxamide + Diphosphate <=> 5-Amino-4-imidazolecarboxyamide + 5-Phospho-alpha-D-ribose 1-diphosphate (R04378, EC 2.4.2.7). Catalysed by adenine phosphoribosyltransferase: apt (G5S32_10090).
  Hypoxanthine => IMP. IMP + Diphosphate <=> Hypoxanthine + 5-Phospho-alpha-D-ribose 1-diphosphate (R01132, EC 2.4.2.8). Catalysed by hypoxanthine phosphoribosyltransferase: hpt (G5S32_02435).
  Adenine <=> Deoxyadenosine. Deoxyadenosine + Orthophosphate <=> Adenine + 2-Deoxy-D-ribose 1-phosphate (R02557, EC 2.4.2.1). Catalysed by purine-nucleoside phosphorylase: deoD.
  dAMP <=> dADP. ATP + dAMP <=> ADP + dADP (R01547, EC 2.7.4.3). Catalysed by adenylate kinase: adk.
  dAMP <=> Deoxyadenosine. dAMP + H2O <=> Deoxyadenosine + Orthophosphate (R02088, EC 3.1.3.5, 3.1.3.89). Catalysed by 5'/3'-nucleotidase: surE; 5'-deoxynucleotidase: yfbR (G5S32_09725).
  Deoxyadenosine => Deoxyinosine. Deoxyadenosine + H2O <=> Deoxyinosine + Ammonia (R02556, EC 3.5.4.4). Catalysed by adenosine deaminase: add.
  Deoxyinosine <=> Hypoxanthine. Deoxyinosine + Orthophosphate <=> Hypoxanthine + 2-Deoxy-D-ribose 1-phosphate (R02748, EC 2.4.2.1). Catalysed by purine-nucleoside phosphorylase: deoD.
  AMP <=> Adenine. AMP + Diphosphate <=> Adenine + 5-Phospho-alpha-D-ribose 1-diphosphate (R00190, EC 2.4.2.7). Catalysed by adenine phosphoribosyltransferase: apt.
  Adenosine <=> Adenine. Adenosine + Orthophosphate <=> Adenine + alpha-D-Ribose 1-phosphate (R01561, EC 2.4.2.1). Catalysed by purine-nucleoside phosphorylase: deoD; purine-nucleoside/S-methyl-5'-thioadenosine phosphorylase / adenosine deaminase: pgeF.
  Xanthine => Xanthosine 5'-phosphate. Xanthosine 5'-phosphate + Diphosphate <=> Xanthine + 5-Phospho-alpha-D-ribose 1-diphosphate (R02142, EC 2.4.2.22, 2.4.2.8). Catalysed by hypoxanthine phosphoribosyltransferase: hpt; xanthine phosphoribosyltransferase: gpt (G5S32_11335).
  Xanthosine 5'-phosphate => Xanthosine. Xanthosine 5'-phosphate + H2O <=> Xanthosine + Orthophosphate (R02719, EC 3.1.3.5). Catalysed by 5'/3'-nucleotidase: surE.
  Xanthosine <=> Xanthine. Xanthosine + Orthophosphate <=> Xanthine + alpha-D-Ribose 1-phosphate (R02297, EC 2.4.2.1). Catalysed by purine-nucleoside phosphorylase: deoD.
  Urea => HCO3- + Ammonia. Urea + 2 H2O <=> HCO3- + 2 Ammonia (R13420, EC 3.5.1.5). Catalysed by urease subunit alpha: ureC (G5S32_20965); urease subunit beta: G5S32_20970; urease subunit gamma: ureA (G5S32_20975).
  Oxamate => Oxalate + Ammonia. Oxamate + H2O <=> Oxalate + Ammonia (R11617, EC 3.5.1.126). Catalysed by oxamate amidohydrolase: G5S32_06335.
  P1,P4-Bis(5'-adenosyl)tetraphosphate => ADP. P1,P4-Bis(5'-adenosyl)tetraphosphate + H2O <=> 2 ADP (R00125, EC 3.6.1.41). Catalysed by bis(5'-nucleosyl)-tetraphosphatase (symmetrical): apaH (G5S32_12810).
  ATP => AMP. ATP + H2O <=> AMP + Diphosphate (R00087, EC 3.6.1.9). Catalysed by nucleoside triphosphate diphosphatase: mazG (G5S32_02240).
  3',5'-Cyclic AMP => AMP. 3',5'-Cyclic AMP + H2O <=> AMP (R00191, EC 3.1.4.53). Catalysed by 3',5'-cyclic-AMP phosphodiesterase: cpdA (G5S32_02325).
  ATP => dATP. ATP + Formate <=> dATP + CO2 + H2O (R11634, EC 1.1.98.6). Catalysed by ribonucleoside-triphosphate reductase (formate): nrdD (G5S32_15360).
  GMP => IMP. IMP + Ammonia + NADP+ <=> GMP + NADPH + H+ (R01134, EC 1.7.1.7). Catalysed by GMP reductase: G5S32_18635.
  Guanine => GMP. GMP + Diphosphate <=> Guanine + 5-Phospho-alpha-D-ribose 1-diphosphate (R01229, EC 2.4.2.22, 2.4.2.8). Catalysed by hypoxanthine phosphoribosyltransferase: hpt; xanthine phosphoribosyltransferase: gpt.
  dGMP <=> Deoxyguanosine. dGMP + H2O <=> Deoxyguanosine + Orthophosphate (R01968, EC 3.1.3.5, 3.1.3.89). Catalysed by 5'/3'-nucleotidase: surE; 5'-deoxynucleotidase: yfbR.
  dGMP <=> dGDP. ATP + dGMP <=> ADP + dGDP (R02090, EC 2.7.4.8). Catalysed by guanylate kinase: gmk.
  N6-Succino-2-amino-2'-deoxyadenylate => dZMP. N6-Succino-2-amino-2'-deoxyadenylate <=> dZMP + Fumarate (R12851, EC 4.3.2.2). Catalysed by adenylosuccinate lyase: purB.
  dZMP => dZDP. dZMP + ATP <=> dZDP + ADP (R12852, EC 2.7.4.8). Catalysed by guanylate kinase: gmk.
  dZDP => dZTP. dZDP + ATP <=> dZTP + ADP (R12853, EC 2.7.4.6). Catalysed by nucleoside-diphosphate kinase: ndk.
  Deoxyguanosine <=> Guanine. Deoxyguanosine + Orthophosphate <=> Guanine + 2-Deoxy-D-ribose 1-phosphate (R01969, EC 2.4.2.1). Catalysed by purine-nucleoside phosphorylase: deoD.
  GTP => GMP. GTP + H2O <=> GMP + Diphosphate (R00426, EC 3.6.1.9). Catalysed by nucleoside triphosphate diphosphatase: mazG.
  GTP => Guanosine 3'-diphosphate 5'-triphosphate. ATP + GTP <=> AMP + Guanosine 3'-diphosphate 5'-triphosphate (R00429, EC 2.7.6.5). Catalysed by GTP pyrophosphokinase: relA (G5S32_02235); GTP diphosphokinase / guanosine-3',5'-bis(diphosphate) 3'-diphosphatase: spoT (G5S32_00825).
  Guanosine 3'-diphosphate 5'-triphosphate <=> Guanosine 3',5'-bis(diphosphate). Guanosine 3'-diphosphate 5'-triphosphate + H2O <=> Guanosine 3',5'-bis(diphosphate) + Orthophosphate (R03409, EC 3.6.1.11, 3.6.1.40). Catalysed by exopolyphosphatase / guanosine-5'-triphosphate,3'-diphosphate pyrophosphatase: ppx (G5S32_03170), gppA (G5S32_13695).
  Guanosine 3',5'-bis(diphosphate) <=> GDP. Guanosine 3',5'-bis(diphosphate) + H2O <=> GDP + Diphosphate (R00336, EC 3.1.7.2). Catalysed by GTP diphosphokinase / guanosine-3',5'-bis(diphosphate) 3'-diphosphatase: spoT.
  GTP => dGTP. GTP + Formate <=> dGTP + CO2 + H2O (R11633, EC 1.1.98.6). Catalysed by ribonucleoside-triphosphate reductase (formate): nrdD.
  ITP => IDP. ITP + H2O <=> IDP + Orthophosphate (R00719, EC 3.6.1.73). Catalysed by inosine/xanthosine triphosphatase: yjjX (G5S32_03005).
  IDP <=> ITP. ATP + IDP <=> ADP + ITP (R00722, EC 2.7.4.6). Catalysed by nucleoside-diphosphate kinase: ndk.
  ITP => IMP. ITP + H2O <=> IMP + Diphosphate (R00720, EC 3.6.1.66, 3.6.1.8). Catalysed by nucleoside triphosphate diphosphatase: mazG.
  ADP-ribose => D-Ribose 5-phosphate. ADP-ribose + H2O <=> AMP + D-Ribose 5-phosphate (R01054, EC 3.6.1.13, 3.6.1.-). Catalysed by ADP-ribose diphosphatase: nudF (G5S32_02315); ADP compounds hydrolase: nudE (G5S32_00760).
  alpha-D-Ribose 1-phosphate <=> D-Ribose 5-phosphate (R01057, EC 5.4.2.2). Catalysed by phosphoglucomutase: pgm (G5S32_10445).
  dIDP <=> dITP. ATP + dIDP <=> ADP + dITP (R03530, EC 2.7.4.6). Catalysed by nucleoside-diphosphate kinase: ndk.
  2',3'-Cyclic AMP => 3'-AMP. 2',3'-Cyclic AMP + H2O <=> 3'-AMP (R03537, EC 3.1.4.16). Catalysed by 2',3'-cyclic-nucleotide 2'-phosphodiesterase / 3'-nucleotidase: cpdB (G5S32_01520).
  3'-AMP => Adenosine. 3'-AMP + H2O <=> Adenosine + Orthophosphate (R01562, EC 3.1.3.6). Catalysed by 2',3'-cyclic-nucleotide 2'-phosphodiesterase / 3'-nucleotidase: cpdB; 5'/3'-nucleotidase: surE.
  2',3'-Cyclic GMP => Guanosine 3'-phosphate. 2',3'-Cyclic GMP + H2O <=> Guanosine 3'-phosphate (R05135, EC 3.1.4.16). Catalysed by 2',3'-cyclic-nucleotide 2'-phosphodiesterase / 3'-nucleotidase: cpdB.
  Guanosine 3'-phosphate => Guanosine. Guanosine 3'-phosphate + H2O <=> Guanosine + Orthophosphate (R02148, EC 3.1.3.6). Catalysed by 2',3'-cyclic-nucleotide 2'-phosphodiesterase / 3'-nucleotidase: cpdB; 5'/3'-nucleotidase: surE.
  Sulfate => Adenylyl sulfate. ATP + Sulfate <=> Diphosphate + Adenylyl sulfate (R00529, EC 2.7.7.4). Catalysed by sulfate adenylyltransferase subunit 1: cysN (G5S32_01535), cysN (G5S32_13980); sulfate adenylyltransferase subunit 2: cysD (G5S32_01530), cysD (G5S32_14000).
  Adenylyl sulfate => 3'-Phosphoadenylyl sulfate. ATP + Adenylyl sulfate <=> ADP + 3'-Phosphoadenylyl sulfate (R00509, EC 2.7.1.25). Catalysed by adenylylsulfate kinase: cysC (G5S32_01540), cysC (G5S32_13990).

Modules complete in this genome
  De novo purine biosynthesis, PRPP + glutamine => IMP (M00048)
  Adenine ribonucleotide biosynthesis, IMP => ADP,ATP (M00049)
  Guanine ribonucleotide biosynthesis, IMP => GDP,GTP (M00050)
  Deoxyribonucleotide biosynthesis, ADP/GDP/CDP/UDP => dATP/dGTP/dCTP/dUTP (M00053)
  Guanine ribonucleotide degradation, GMP => Urate (M00959)
  Adenine ribonucleotide degradation, AMP => Urate (M00958)
